# Ras signaling pathway - Dipodomys ordii (Ord's kangaroo rat)
KEGG pathway dord04014
Organism: Dipodomys ordii (Ord's kangaroo rat) (Eukaryotes > Animals > Mammals > Rodents)
Projected from a reference pathway through KEGG orthologs, so not all of it need apply to this organism.
Class: Environmental Information Processing > Signal transduction

Interactions and regulation (reference wiring, genes placed by orthology):
Key: -> activation, -| inhibition, => induced expression, =| repressed expression, --- binding, -+- dissociation, ..> indirect effect, -/- lost interaction, ... state change.
GDP --- Hras group (Hras, Kras, Nras, Mras, Rras, Rras2)
Nf1 -> Hras group
Hras group -> Rassf1; Rassf5; Tiam1; Pik3cd group (Pik3cd, Pik3cb, Pik3ca, Pik3r1, Pik3r3, 106000559 [PIK3CA_B_D]); Afdn; Raf1; Ralgds/105987223 [RALGDS]/105993771 [RALGDS]; Rgl1; Rgl2; Plce1; Rin1; Ralbp1
Hras group -| Brap; Rapgef5
Rassf5 -> 105981524 [STK4]
Rassf1 -> 105981524 [STK4]; Tiam1
Rassf1 --- Rassf5
105981524 [STK4] --- 105981524 [STK4]
Tiam1 -> Rac1/Rac2/Rac3
Rac1/Rac2/Rac3 -> Pak1 group (Pak1, Pak2, Pak3, Pak4, Pak5, Pak6); Rhoa
Pik3cd group -> Rac1/Rac2/Rac3
Pik3cd group -> Phosphatidylinositol-3,4,5-trisphosphate
Phosphatidylinositol-3,4,5-trisphosphate -> Tiam1; Akt1/Akt3/Akt2
Akt1/Akt3/Akt2 -> Ikbkg/Chuk/Ikbkb
Akt1/Akt3/Akt2 -| Bad; Ralgapa1/Ralgapa2/Ralgapb (phosphorylation)
Akt1/Akt3/Akt2 -| Foxo4
Bad -| Bcl2l1
Ikbkg/Chuk/Ikbkb -> Nfkb1/Rela
Ralgapa1/Ralgapa2/Ralgapb -| Rala/Ralb
Rala/Ralb -> Mapk10/Mapk9/Mapk8; Exoc2; Pld2/Pld1; Ralbp1
Exoc2 -> Tbk1
Tbk1 -> Rel
Ralbp1 -> Cdc42; Rac1/Rac2/Rac3
Cdc42 -> Mapk10/Mapk9/Mapk8
Foxo4 -> Faslg
Rgl2 -> Rala/Ralb
Rgl1 -> Rala/Ralb
Ralgds/105987223 [RALGDS]/105993771 [RALGDS] -> Rala/Ralb
Raf1 -> Map2k1/Map2k2 (phosphorylation)
Map2k1/Map2k2 -> Mapk3/Mapk1 (phosphorylation)
Mapk3/Mapk1 -> Pla1a group (Pla1a, Pla2g10, Pla2g3, Pla2g1b, Pla2g12a, Pla2g12b, Pla2g2c, Pla2g2f, Pla2g2e, Pla2g2a, Pla2g2d, Pla2g5, Pla2g4e, Pla2g4d, Pla2g4a, Pla2g4c, Pla2g6, 105981182 [PLA2G4], 105989113 [PLA2G16]); Elk1; Ets1/Ets2
Rapgef5 -> Rap1a/Rap1b
Brap -| Ksr1/Ksr2
Plce1 -> Diacylglycerol; D-myo-Inositol 1,4,5-trisphosphate
Diacylglycerol -> Prkca/Prkcb/Prkcg
Ralbp1 -> Arf6
Arf6 -> Rac1
Rin1 -> Abl1/Abl2; Rab5a/Rab5b/Rab5c
Rasa1 group (Rasa1, Rasa2, Rasa3, Rasa4b, Syngap1, Rasal1, Rasal2, Rasal3) -> Hras group
Egf group (Egf, Tgfa, Fgf1, Fgf2, Fgf7, Fgf8, Fgf10, Fgf5, Fgf4, Fgf22, Fgf6, Fgf20, Fgf18, Fgf16, Fgf9, Fgf17, Fgf21, Ngf, Bdnf, Ntf3, Ntf4, Ins, Igf1, Igf2, Pdgfa, Pdgfb, Pdgfd, Pdgfc, Csf1, Kitlg, Flt3lg, Vegfb, Pgf, Vegfc, Vegfd, Hgf, Angpt1, Angpt2, Angpt4, Efna1, Efna3, Efna4, Efna5, Efna2, 106001914 [NTF4], 105987731 [VEGFA], 105987800 [VEGFA]) -> Egfr group (Egfr, Fgfr1, Fgfr2, Fgfr3, Fgfr4, Ngfr, Ntrk1, Ntrk2, Insr, Igf1r, Pdgfra, Pdgfrb, Csf1r, Kit, Flt3, Flt1, Flt4, Kdr, Met, Tek, Epha2, 105999329 [FLT1])
Egfr group -> Shc1 group (Shc1, Shc2, Shc3, Shc4)
Shc1 group --- Grb2
Grb2 --- Gab1/Gab2; Ptpn11
Grb2 -> Sos2/Sos1
Sos2/Sos1 -> Hras group
106000422 [TRAV] -> Zap70
Zap70 -> Lat
Lat -> Plcg1/Plcg2
Plcg1/Plcg2 -> Diacylglycerol
Diacylglycerol -> Rasgrp1 group (Rasgrp1, Rasgrp2, Rasgrp3, Rasgrp4) (indirect effect)
Rasgrp1 group -> Hras group
Htr7 -> Gnb1 group (Gnb1, Gnb2, Gnb3, Gnb5, Gng2, Gng3, Gng4, Gng5, Gng7, Gng8, Gng10, Gng11, Gng12, Gng13, Gngt1, Gngt2, 105983978 [GNG5], 105999255 [GNG12])
Htr7 -> 3',5'-Cyclic AMP; Calcium cation (indirect effect)
3',5'-Cyclic AMP -> Prkacb/Prkaca
Prkacb/Prkaca -> Rasgrf1/Rasgrf2 (phosphorylation)
Rasgrf1/Rasgrf2 -> Hras group
Gnb1 group -> Rasgrf1/Rasgrf2
Calcium cation -> Calml3 group (Calml3, Calml5, Calml4, Calm1, Calm2, Calml6, Calm3)
Calml3 group -> Rasgrf1/Rasgrf2
GTP --- Hras group
Shoc2 --- Hras group; Raf1
Sos2/Sos1 -> Hras/Kras/Nras; Mras
Mras -> Rassf5; Pik3cd group; Afdn; Rapgef5
Hras/Kras/Nras -> Rassf5; Tiam1; Pik3cd group; Afdn; Raf1; Brap; Ralgds/105987223 [RALGDS]/105993771 [RALGDS]; Plce1; Rin1
Rasgrp1 group -> Hras/Kras/Nras
Rasgrf1 -> Hras/Kras/Nras; Mras; Rras
Rras -> Rassf5; Pik3cd group; Raf1; Ralgds/105987223 [RALGDS]/105993771 [RALGDS]; Plce1; Ralbp1

Genes:
Pik3cd (105999080): phosphatidylinositol 4,5-bisphosphate 3-kinase catalytic subunit delta isoform isoform X1 [K00922; EC 2.7.1.153]
Pik3cb (105999614): phosphatidylinositol 4,5-bisphosphate 3-kinase catalytic subunit beta isoform [K00922; EC 2.7.1.153]
106000559: phosphatidylinositol 4,5-bisphosphate 3-kinase catalytic subunit delta isoform-like isoform X1 [K00922; EC 2.7.1.153]
Pik3ca (106001473): phosphatidylinositol 4,5-bisphosphate 3-kinase catalytic subunit alpha isoform isoform X1 [K00922; EC 2.7.1.153]
Pla2g10 (105981858): group 10 secretory phospholipase A2 [K01047; EC 3.1.1.4]
Pla2g3 (105984155): group 3 secretory phospholipase A2 [K01047; EC 3.1.1.4]
Pla2g1b (105984260): phospholipase A2 [K01047; EC 3.1.1.4]
Pla2g12a (105991210): group XIIA secretory phospholipase A2 [K01047; EC 3.1.1.4]
Pla2g12b (105992634): group XIIB secretory phospholipase A2-like protein [K01047; EC 3.1.1.4]
Pla2g2c (105996800): putative inactive group IIC secretory phospholipase A2 [K01047; EC 3.1.1.4]
Pla2g2f (105998016): group IIF secretory phospholipase A2 [K01047; EC 3.1.1.4]
Pla2g2e (105998924): group IIE secretory phospholipase A2 [K01047; EC 3.1.1.4]
Pla2g2a (106000432): phospholipase A2, membrane associated [K01047; EC 3.1.1.4]
Pla2g2d (106000443): group IID secretory phospholipase A2 [K01047; EC 3.1.1.4]
Pla2g5 (106000450): calcium-dependent phospholipase A2 [K01047; EC 3.1.1.4]
Pld2 (105983544): phospholipase D2 isoform X1 [K01115; EC 3.1.4.4]
Pld1 (105985564): phospholipase D1 [K01115; EC 3.1.4.4]
Plcg1 (105981663): 1-phosphatidylinositol 4,5-bisphosphate phosphodiesterase gamma-1 [K01116; EC 3.1.4.11]
Bad (105989249): bcl2-associated agonist of cell death isoform X1 [K02158]
Calml3 (105980475): calmodulin-like protein 3 [K02183]
Calml5 (105980483): calmodulin-like protein 5 [K02183]
Calml4 (105982262): calmodulin-like protein 4 isoform X1 [K02183]
Calm1 (105984794): calmodulin [K02183]
Calm2 (105986867): calmodulin [K02183]
Calml6 (105997102): LOW QUALITY PROTEIN: calmodulin-like protein 6 [K02183]
Calm3 (105998081): calmodulin [K02183]
Nfkb1 (105991225): nuclear factor NF-kappa-B p105 subunit [K02580]
Ngf (105991922): beta-nerve growth factor [K02582]
Ngfr (106001021): tumor necrosis factor receptor superfamily member 16 [K02583]
Pik3r1 (105985370): phosphatidylinositol 3-kinase regulatory subunit alpha isoform X1 [K02649]
Pik3r3 (105986178): phosphatidylinositol 3-kinase regulatory subunit gamma [K02649]
Prkca (106003156): protein kinase C alpha type [K02677; EC 2.7.11.13]
Ets1 (105980770): protein C-ets-1 [K02678]
Hras (105998617): GTPase HRas isoform X1 [K02833]
Sos2 (105982575): son of sevenless homolog 2 [K03099]
Sos1 (105986795): son of sevenless homolog 1 [K03099]
Ntrk1 (105996438): high affinity nerve growth factor receptor [K03176; EC 2.7.10.1]
Htr7 (105999367): 5-hydroxytryptamine receptor 7 [K04163]
Prkacb (105987133): cAMP-dependent protein kinase catalytic subunit beta isoform X1 [K04345; EC 2.7.11.11]
Prkaca (105999274): cAMP-dependent protein kinase catalytic subunit alpha [K04345; EC 2.7.11.11]
Gng12 (105988759): guanine nucleotide-binding protein G(I)/G(S)/G(O) subunit gamma-12 [K04347]
105999255: guanine nucleotide-binding protein G(I)/G(S)/G(O) subunit gamma-12 [K04347]
Rasgrf1 (105982382): ras-specific guanine nucleotide-releasing factor 1 [K04349]
Rasgrp1 (105981023): RAS guanyl-releasing protein 1 [K04350]
Rasa1 (105985378): ras GTPase-activating protein 1 [K04352]
Rap1a (105991859): ras-related protein Rap-1A [K04353]
Bdnf (105988089): brain-derived neurotrophic factor isoform X1 [K04355]
Ntf3 (105991106): neurotrophin-3 isoform X1 [K04356]
Egf (105991200): pro-epidermal growth factor [K04357]
Fgf7 (105981202): fibroblast growth factor 7 [K04358]
Fgf8 (105986663): fibroblast growth factor 8 [K04358]
Fgf10 (105987347): fibroblast growth factor 10 [K04358]
Fgf5 (105988531): fibroblast growth factor 5 [K04358]
Fgf4 (105989063): fibroblast growth factor 4 [K04358]
Fgf22 (105990401): fibroblast growth factor 22 [K04358]
Fgf6 (105991042): fibroblast growth factor 6 [K04358]
Fgf20 (105992369): fibroblast growth factor 20 [K04358]
Fgf18 (105994945): fibroblast growth factor 18 [K04358]
Fgf16 (105995229): fibroblast growth factor 16 [K04358]
Fgf9 (105995460): fibroblast growth factor 9 [K04358]
Fgf17 (105999423): fibroblast growth factor 17 isoform X1 [K04358]
Pdgfa (105990925): platelet-derived growth factor subunit A isoform X1 [K04359]
Ntrk2 (105996846): BDNF/NT-3 growth factors receptor isoform X1 [K04360; EC 2.7.10.1]
Egfr (106000675): epidermal growth factor receptor [K04361; EC 2.7.10.1]
Fgfr1 (105992799): fibroblast growth factor receptor 1 isoform X1 [K04362; EC 2.7.10.1]
Pdgfra (105980318): platelet-derived growth factor receptor alpha isoform X1 [K04363; EC 2.7.10.1]
Grb2 (106003155): growth factor receptor-bound protein 2 [K04364]
Raf1 (105981244): RAF proto-oncogene serine/threonine-protein kinase [K04366; EC 2.7.11.1]
Map2k1 (105981136): dual specificity mitogen-activated protein kinase kinase 1 [K04368; EC 2.7.12.2]
Map2k2 (105990471): dual specificity mitogen-activated protein kinase kinase 2 [K04369; EC 2.7.12.2]
Mapk3 (105981830): mitogen-activated protein kinase 3 [K04371; EC 2.7.11.24]
Mapk1 (105997225): mitogen-activated protein kinase 1 [K04371; EC 2.7.11.24]
Elk1 (106000305): ETS domain-containing protein Elk-1 [K04375]
Faslg (105985196): tumor necrosis factor ligand superfamily member 6 [K04389]
Rac1 (105990882): ras-related C3 botulinum toxin substrate 1 [K04392]
Cdc42 (105997928): cell division control protein 42 homolog [K04393]
Pak1 (105984085): LOW QUALITY PROTEIN: serine/threonine-protein kinase PAK 1 [K04409; EC 2.7.11.1]
Pak2 (105987887): serine/threonine-protein kinase PAK 2 [K04410; EC 2.7.11.1]
105981524: serine/threonine kinase 4 [K04411]
Mapk10 (105988509): mitogen-activated protein kinase 10 isoform X1 [K04440; EC 2.7.11.24]
Mapk9 (105996777): mitogen-activated protein kinase 9 isoform X1 [K04440; EC 2.7.11.24]
Mapk8 (105998906): mitogen-activated protein kinase 8 isoform X1 [K04440; EC 2.7.11.24]
Akt1 (105983045): RAC-alpha serine/threonine-protein kinase [K04456; EC 2.7.11.1]
Akt3 (105986533): RAC-gamma serine/threonine-protein kinase isoform X1 [K04456; EC 2.7.11.1]
Akt2 (105998099): RAC-beta serine/threonine-protein kinase [K04456; EC 2.7.11.1]
Chuk (105986731): inhibitor of nuclear factor kappa-B kinase subunit alpha isoform X1 [K04467; EC 2.7.11.10]
Rhoa (105994567): transforming protein RhoA [K04513]
Ins (105989171): insulin [K04526]
Insr (105998714): insulin receptor [K04527; EC 2.7.10.1]
Gnb1 (105999584): guanine nucleotide-binding protein G(I)/G(S)/G(T) subunit beta-1 [K04536]
Gnb2 (105997382): guanine nucleotide-binding protein G(I)/G(S)/G(T) subunit beta-2 [K04537]
Gnb5 (105981056): guanine nucleotide-binding protein subunit beta-5 [K04539]
Gng3 (105995510): guanine nucleotide-binding protein G(I)/G(S)/G(O) subunit gamma-3 [K04540]
Gng4 (105984475): guanine nucleotide-binding protein G(I)/G(S)/G(O) subunit gamma-4 [K04541]
105983978: guanine nucleotide-binding protein G(I)/G(S)/G(O) subunit gamma-5 [K04542]
Gng5 (105987029): guanine nucleotide-binding protein G(I)/G(S)/G(O) subunit gamma-5 [K04542]
Gng7 (105990399): guanine nucleotide-binding protein G(I)/G(S)/G(O) subunit gamma-7 [K04543]
Gng8 (105998082): guanine nucleotide-binding protein G(I)/G(S)/G(O) subunit gamma-8 [K04544]
Gng10 (105990783): guanine nucleotide-binding protein G(I)/G(S)/G(O) subunit gamma-10 [K04545]
Gng11 (105992918): guanine nucleotide-binding protein G(I)/G(S)/G(O) subunit gamma-11 [K04546]
Gng13 (105982041): guanine nucleotide-binding protein G(I)/G(S)/G(O) subunit gamma-13 [K04547]
Gngt1 (105992930): guanine nucleotide-binding protein G(T) subunit gamma-T1 [K04548]
Gngt2 (106003014): guanine nucleotide-binding protein G(I)/G(S)/G(O) subunit gamma-T2 [K04549]
Bcl2l1 (105981697): bcl-2-like protein 1 isoform X1 [K04570]
Rela (105989242): transcription factor p65 isoform X1 [K04735]
Igf1r (105982453): insulin-like growth factor 1 receptor [K05087; EC 2.7.10.1]
Pdgfrb (105992616): platelet-derived growth factor receptor beta [K05089; EC 2.7.10.1]
Csf1r (105992611): macrophage colony-stimulating factor 1 receptor [K05090; EC 2.7.10.1]
Kit (105980320): mast/stem cell growth factor receptor Kit isoform X1 [K05091; EC 2.7.10.1]
Flt3 (105993900): receptor-type tyrosine-protein kinase FLT3 [K05092; EC 2.7.10.1]
Fgfr2 (105989771): fibroblast growth factor receptor 2 isoform X1 [K05093; EC 2.7.10.1]
Fgfr3 (105991261): fibroblast growth factor receptor 3 [K05094; EC 2.7.10.1]
Fgfr4 (105985440): fibroblast growth factor receptor 4 [K05095; EC 2.7.10.1]
Flt1 (105993915): vascular endothelial growth factor receptor 1 isoform X1 [K05096; EC 2.7.10.1]
105999329: vascular endothelial growth factor receptor kdr-like [K05096; EC 2.7.10.1]
Flt4 (105996799): vascular endothelial growth factor receptor 3 [K05097; EC 2.7.10.1]
Kdr (105980311): vascular endothelial growth factor receptor 2 [K05098; EC 2.7.10.1]
Met (105988408): hepatocyte growth factor receptor [K05099; EC 2.7.10.1]
Epha2 (106000140): ephrin type-A receptor 2 isoform X1 [K05103; EC 2.7.10.1]
Tek (105989026): angiopoietin-1 receptor isoform X1 [K05121; EC 2.7.10.1]
Grin1 (105995571): glutamate receptor ionotropic, NMDA 1 [K05208]
Grin2a (105982031): glutamate receptor ionotropic, NMDA 2A [K05209]
Grin2b (105992259): glutamate receptor ionotropic, NMDA 2B [K05210]
Tbk1 (105989073): serine/threonine-protein kinase TBK1 isoform X1 [K05410; EC 2.7.11.10]
105987731: vascular endothelial growth factor A [K05448]
105987800: vascular endothelial growth factor A [K05448]
Vegfc (105991790): vascular endothelial growth factor C [K05449]
Vegfd (105997656): vascular endothelial growth factor D [K05449]
Pdgfd (105980590): platelet-derived growth factor D [K05450]
Pdgfc (105995943): platelet-derived growth factor C [K05450]
Csf1 (105997488): macrophage colony-stimulating factor 1 [K05453]
Flt3lg (106002274): fms-related tyrosine kinase 3 ligand isoform X1 [K05454]
Igf1 (105988510): insulin-like growth factor I isoform X1 [K05459]
Hgf (105992969): hepatocyte growth factor isoform X1 [K05460]
Kitlg (105987557): kit ligand [K05461]
Efna1 (105984789): ephrin-A1 [K05462]
Efna3 (105984800): ephrin-A3 isoform X1 [K05462]
Efna4 (105984831): ephrin-A4 [K05462]
Efna5 (105988668): ephrin-A5 isoform X1 [K05462]
Efna2 (105990326): ephrin-A2 [K05462]
Angpt1 (105982741): angiopoietin-1 isoform X1 [K05465]
Angpt2 (105991590): angiopoietin-2 [K05466]
Angpt4 (105981596): angiopoietin-4 [K05467]
Afdn (105991835): afadin [K05702]
Tiam1 (105994106): T-lymphoma invasion and metastasis-inducing protein 1 [K05731]
Pak3 (105992790): serine/threonine-protein kinase PAK 3 isoform X1 [K05733; EC 2.7.11.1]
Pak4 (105993174): serine/threonine-protein kinase PAK 4 isoform X1 [K05734; EC 2.7.11.1]
Pak6 (105981149): serine/threonine-protein kinase PAK 6 [K05735; EC 2.7.11.1]
Pak5 (105981579): serine/threonine-protein kinase PAK 7 [K05736; EC 2.7.11.1]
Plcg2 (105982979): 1-phosphatidylinositol 4,5-bisphosphate phosphodiesterase gamma-2 [K05859; EC 3.1.4.11]
Plce1 (105999384): 1-phosphatidylinositol 4,5-bisphosphate phosphodiesterase epsilon-1 isoform X1 [K05860; EC 3.1.4.11]
Shc1 (105984949): SHC-transforming protein 1 isoform X1 [K06279]
Abl1 (105989403): tyrosine-protein kinase ABL1 [K06619; EC 2.7.10.2]
Ikbkb (105991714): inhibitor of nuclear factor kappa-B kinase subunit beta [K07209; EC 2.7.11.10]
Ikbkg (106000155): NF-kappa-B essential modulator isoform X1 [K07210]
Ptpn11 (105990684): tyrosine-protein phosphatase non-receptor type 11 isoform X1 [K07293; EC 3.1.3.48]
Zap70 (105988287): tyrosine-protein kinase ZAP-70 [K07360; EC 2.7.10.2]
Lat (105981801): linker for activation of T-cells family member 1 isoform X1 [K07362]
Gnb3 (105991079): guanine nucleotide-binding protein G(I)/G(S)/G(T) subunit beta-3 [K07825]
Gng2 (105982679): guanine nucleotide-binding protein G(I)/G(S)/G(O) subunit gamma-2 [K07826]
Kras (105992272): GTPase KRas isoform X1 [K07827]
Nras (105991947): GTPase NRas [K07828]
Rras (105994295): ras-related protein R-Ras [K07829]
Rras2 (105999194): ras-related protein R-Ras2 isoform X1 [K07830]
Mras (105999606): ras-related protein M-Ras [K07831]
Rala (105998338): ras-related protein Ral-A [K07834]
Ralb (105988915): ras-related protein Ral-B [K07835]
Rap1b (105989638): ras-related protein Rap-1b [K07836]
Rac2 (105992088): ras-related C3 botulinum toxin substrate 2 [K07860]
Rac3 (105998414): ras-related C3 botulinum toxin substrate 3 [K07861]
Rab5a (105989904): Ras-related protein Rab-5A [K07887]
Rab5b (105989794): Ras-related protein Rab-5B [K07888]
Rab5c (106003222): Ras-related protein Rab-5C [K07889]
Arf6 (105982645): ADP-ribosylation factor 6 [K07941]
Rassf5 (105986495): ras association domain-containing protein 5 [K08015]
Rapgef5 (105991406): Rap guanine nucleotide exchange factor 5 [K08019]
Nf1 (105985791): neurofibromin isoform X1 [K08052]
Rasa2 (105995972): ras GTPase-activating protein 2 [K08053]
Gab2 (105983945): GRB2-associated-binding protein 2 [K08091]
105987223: LOW QUALITY PROTEIN: ral guanine nucleotide dissociation stimulator-like [K08732]
Ralgds (105989429): ral guanine nucleotide dissociation stimulator isoform X1 [K08732]
105993771: LOW QUALITY PROTEIN: ral guanine nucleotide dissociation stimulator-like [K08732]
Ralbp1 (106001288): RalA-binding protein 1 [K08773]
Tgfa (105990143): protransforming growth factor alpha [K08774]
Abl2 (105985112): Abelson tyrosine-protein kinase 2 [K08887; EC 2.7.10.2]
Rel (105990215): proto-oncogene c-Rel [K09254]
Gab1 (105995676): GRB2-associated-binding protein 1 [K09593]
Rassf1 (105994610): ras association domain-containing protein 1 isoform X1 [K09850]
Brap (105990708): BRCA1-associated protein isoform X1 [K10632; EC 2.3.2.27]
106000422: uncharacterized protein LOC106000422 [K10784]
Rasgrf2 (105985315): ras-specific guanine nucleotide-releasing factor 2 [K12326]
Foxo4 (105997299): forkhead box protein O4 [K12358]
Rasgrp2 (105989216): RAS guanyl-releasing protein 2 isoform X1 [K12361]
Rasgrp3 (105983753): ras guanyl-releasing protein 3 isoform X1 [K12362]
Rasgrp4 (105993178): RAS guanyl-releasing protein 4 [K12363]
Rasa3 (105990416): Ras GTPase-activating protein 3 [K12380]
Ntf4 (105994369): neurotrophin-4 [K12457]
106001914: neurotrophin 4 [K12457]
Pla1a (105987860): phospholipase A1 member A [K13618; EC 3.1.1.111]
Igf2 (105989243): insulin-like growth factor II [K13769]
Ksr1 (105985872): kinase suppressor of Ras 1 [K14958]
Pla2g4e (105980999): cytosolic phospholipase A2 epsilon [K16342; EC 3.1.1.4]
Pla2g4d (105981078): cytosolic phospholipase A2 delta [K16342; EC 3.1.1.4]
105981182: cytosolic phospholipase A2 beta-like [K16342; EC 3.1.1.4]
Pla2g4a (105989682): cytosolic phospholipase A2 [K16342; EC 3.1.1.4]
Pla2g4c (106000934): cytosolic phospholipase A2 gamma [K16342; EC 3.1.1.4]
Pla2g6 (105991995): 85/88 kDa calcium-independent phospholipase A2 [K16343; EC 3.1.1.4]
105989113: HRAS-like suppressor 3 [K16817; EC 3.1.1.32, 3.1.1.4]
Vegfb (105989099): vascular endothelial growth factor B [K16858]
Pgf (105984248): placenta growth factor isoform X1 [K16859]
Pdgfb (105992028): platelet-derived growth factor subunit B [K17386]
Shc2 (105990314): SHC-transforming protein 2 [K17447]
Shc3 (105990929): SHC-transforming protein 3 [K17448]
Shc4 (105980977): SHC-transforming protein 4 [K17449]
Rasa4b (105997330): Ras GTPase-activating protein 4 [K17630]
Syngap1 (105999847): Ras/Rap GTPase-activating protein SynGAP [K17631]
Rasal1 (105984198): RAS protein activator-like 1 [K17632]
Rasal2 (105985274): RAS protein activator-like 2 [K17633]
Rasal3 (105994650): RAS protein activator-like 3 [K17634]
Rgl1 (105985256): ral guanine nucleotide dissociation stimulator-like 1 [K17635]
Rgl2 (105999894): ral guanine nucleotide dissociation stimulator-like 2 [K17636]
Exoc2 (105985885): exocyst complex component 2 [K17637]
Rin1 (105989177): Ras and Rab interactor 1 [K17638]
Fgf1 (105988744): fibroblast growth factor 1 [K18496]
Fgf2 (105989908): fibroblast growth factor 2 [K18497]
Ksr2 (105984191): kinase suppressor of Ras 2 [K18529; EC 2.7.11.1]
Shoc2 (105986687): leucine-rich repeat protein SHOC2 [K19613]
Prkcb (105981822): protein kinase C beta type [K19662; EC 2.7.11.13]
Prkcg (105994311): protein kinase C gamma type isoform X1 [K19663; EC 2.7.11.13]
Ets2 (105993994): protein C-ets-2 [K21932]
Fgf21 (105994368): fibroblast growth factor 21 [K22429]
Ralgapa1 (105982591): Ral GTPase-activating protein subunit alpha [K25768]
Ralgapa2 (105993754): Ral GTPase-activating protein subunit alpha [K25768]
Ralgapb (105981513): Ral GTPase-activating protein subunit beta [K25769]
